Organism: Panicum hallii ("FIL2")

Inferred computationally, by protein orthology, from the curated rice pathway; names of forms and residue numbers follow that pathway's proteins.

Steps (the source gives no order; links and order are inferred where one step's product is used by another):

(1) Localization of GRF10
GQ55_1G339800 [cytosol] -> GQ55_1G339800 [nucleoplasm]
Leads to: step 2

(2) GRF10:GIF1 complex formation
GQ55_9G097300 + GQ55_1G339800 -> GRF10:GIF1 complex
Takes place in: nucleoplasm
Where:
  GRF10:GIF1 complex = complex of GQ55_9G097300, GQ55_1G339800

(3) Localization of GRF6
GQ55_9G100200 [cytosol] -> GQ55_9G100200 [nucleoplasm]
Leads to: step 4

(4) GRF6:GIF1 complex formation
GQ55_9G097300 + GQ55_9G100200 -> GRF6:GIF1 complex
Takes place in: nucleoplasm
Where:
  GRF6:GIF1 complex = complex of GQ55_9G097300, GQ55_9G100200

(5) Localization of IDS1
GQ55_9G031900 [cytosol] -> GQ55_9G031900 [nucleoplasm]
Leads to: step 6

(6) IDS1:ASP1 complex formation
GQ55_6G043500 + GQ55_9G031900 -> IDS1:ASP1 complex
Takes place in: nucleoplasm
Where:
  IDS1:ASP1 complex = complex of GQ55_6G043500, GQ55_9G031900

(7) Localization of SNB
GQ55_2G079000 [cytosol] -> GQ55_2G079000 [nucleoplasm]
Leads to: step 8

(8) SNB:ASP1 complex formation
GQ55_6G043500 + GQ55_2G079000 -> SNB:ASP1 complex
Takes place in: nucleoplasm
Where:
  SNB:ASP1 complex = complex of GQ55_2G079000, GQ55_6G043500

(9) Localization of GAMYB
GQ55_5G119200 [cytosol] -> GQ55_5G119200 [nucleoplasm]

(10) Localization of SPL17
GQ55_2G302100 [cytosol] -> GQ55_2G302100 [nucleoplasm]

(11) Localization of SPL14
GQ55_6G248800 [cytosol] -> GQ55_6G248800 [nucleoplasm]

(12) Conversion of inactive cytokinin to active cytokinin
H2O + 9-ribosyl-trans-zeatin 5'-phosphate [cytosol] -> trans-zeatin [cytosol] + D-ribose 5-phosphate [cytosol]
Catalysed by: GQ55_5G262600 [cytosol], hydrolase activity, hydrolyzing N-glycosyl compounds (EC 3.2.2)
Where:
  D-ribose 5-phosphate = D-ribofuranose 5-phosphate(2-)

(13) Localization of AFB2
GQ55_7G120400 [cytosol] -> GQ55_7G120400 [nucleoplasm]

(14) Localization of TIR1
GQ55_3G113500 [cytosol] -> GQ55_3G113500 [nucleoplasm]

Genes (12): GQ55_1G339800, GQ55_2G079000, GQ55_2G302100, GQ55_3G113500, GQ55_5G119200, GQ55_5G262600, GQ55_6G043500, GQ55_6G248800, GQ55_7G120400, GQ55_9G031900, GQ55_9G097300, GQ55_9G100200

Pathway: Reproductive meristem phase change
Plant Reactome R-PHA-9608575; GO: vegetative to reproductive phase transition of meristem (GO:0010228)

Parent pathway: Reproductive structure development